# ECM-receptor interaction - Cydia strobilella (spruce-seed moth)
KEGG pathway cstb04512
Organism: Cydia strobilella (spruce-seed moth) (Eukaryotes > Animals > Insects > Lepidoptera)
Projected from a reference pathway through KEGG orthologs, so not all of it need apply to this organism.
Class: Environmental Information Processing > Signaling molecules and interaction

[Interactions and regulation (reference wiring, genes placed by orthology)]
* vkg/134750028 [COL2A]/134751211 [COL9A] activates mys.
* LanB2 group (LanB2, LanB1, wb, LanA) activates mys.
* vkg/134750028 [COL2A]/134751211 [COL9A] activates mys.
* LanB2 group activates mys.
* LanB2 group activates mys.
* Tsp activates mys.
* vkg/134750028 [COL2A]/134751211 [COL9A] activates mys.
* vkg/134750028 [COL2A]/134751211 [COL9A] activates the complex of 134745652 [ITGA9] + mys.
* LanB2 group activates the complex of 134745652 [ITGA9] + mys.
* LanB2 group activates 134743663 [SV2] group (134743663 [SV2], 134748809 [SV2], 134752666 [SV2], 134755349 [SV2], 134755391 [SV2]).
* vkg/134750028 [COL2A]/134751211 [COL9A] activates mys.
* vkg/134750028 [COL2A]/134751211 [COL9A] activates mys.
* LanB2 group activates mys.
* LanB2 group activates Dg.
* 134755855 [AGRN] activates Dg.
* LanB2 group activates the complex of mew + mys.

[Genes]
* Tsp (134749507): thrombospondin 2/3/4/5 [K04659]
* LanB2 (134754576): laminin, gamma 1 [K05635]
* LanB1 (134741463): laminin, beta 1 [K05636]
* wb (134740894): laminin, alpha 1/2 [K05637]
* mys (134742454): integrin beta 1 [K05719]
* vkg (134741033): collagen alpha-2(IV) chain-like [K06237]
* LanA (134754575): laminin, alpha 3/5 [K06240]
* 134755855: agrin [K06254]
* 134743663: synaptic vesicle glycoprotein 2B-like isoform X1 [K06258]
* 134748809: synaptic vesicle glycoprotein 2B [K06258]
* 134752666: synaptic vesicle glycoprotein 2A-like [K06258]
* 134755349: synaptic vesicle glycoprotein 2B-like [K06258]
* 134755391: synaptic vesicle glycoprotein 2C-like [K06258]
* Dg (134749512): dystroglycan 1 [K06265]
* mew (134746119): integrin alpha 7 [K06583]
* 134742319: integrin alpha 8 [K06584]
* 134745652: integrin alpha-PS3-like isoform X1 [K06585]
* 134751211: collagen type IX alpha [K08131]
* 134750028: collagen type II alpha [K19719]
